# Cell cycle organisation > germline development > gamete fusion > gamete adhesion factor (GEX2)

Organism: Chenopodium quinoa
Source: MapMan bin assignment (PLAZA 5.0)

Genes assigned to this bin (2):
- LOC110735025 (protein GAMETE EXPRESSED 2-like)
- LOC110707505 (protein GAMETE EXPRESSED 2-like)

Identifier: 13.7.2.3
Parent bin: Cell cycle organisation > germline development > gamete fusion
